Organism: Phycicoccus elongatus Lp2. Proteins placed by automatic annotation (unreviewed entries).

Member: enoyl-[acyl-carrier-protein] reductase (NADH) (EC 1.3.1.9). Genes: inhA (BN10_1080035, N0DXQ8)
  a 2,3-saturated acyl-[ACP] + NAD(+) = a (2E)-enoyl-[ACP] + NADH + H(+) [RHEA:10240]

Pathway: mycolic acid biosynthesis (lipid metabolism) in Phycicoccus elongatus Lp2.
